L-valine biosynthesis in Chlorella variabilis

Class: Amino-acid biosynthesis. Proteins placed by automatic annotation (unreviewed entries).

Sub-pathway: L-valine from pyruvate
Step 1 of 4: acetolactate synthase (EC 2.2.1.6). Genes: CHLNCDRAFT_33230 (E1ZSU0)
  2 pyruvate + H(+) = (2S)-2-acetolactate + CO2 [RHEA:25249]
Step 3 of 4: dihydroxy-acid dehydratase (EC 4.2.1.9). Genes: CHLNCDRAFT_58991 (E1ZPZ3)
  (2R)-2,3-dihydroxy-3-methylbutanoate = 3-methyl-2-oxobutanoate + H2O [RHEA:24809]
  (2R,3R)-2,3-dihydroxy-3-methylpentanoate = (S)-3-methyl-2-oxopentanoate + H2O [RHEA:27694]

Not placed at a step:
Other members. Genes: CHLNCDRAFT_29593 (E1Z572), CHLNCDRAFT_58001 (E1ZG55)
